S-adenosyl-L-methionine biosynthesis in Pontimonas salivibrio

Class: Amino-acid biosynthesis. Proteins placed by automatic annotation (unreviewed entries).

Sub-pathway: S-adenosyl-L-methionine from L-methionine
Step 1 of 1: methionine adenosyltransferase (EC 2.5.1.6). Genes: metK (C3B54_111093, A0A2L2BQX8)
  L-methionine + ATP + H2O = S-adenosyl-L-methionine + phosphate + diphosphate [RHEA:21080]
